AGORA2 Campylobacter hyointestinalis subsp hyointestinalis LMG 9260: Nucleotide interconversion
Organism: Campylobacter hyointestinalis subsp hyointestinalis LMG 9260
41 reactions and 22 genes.

- AMP + ATP ⇌ 2 ADP in the cytosol. Adenylate Kinase (EC 2.7.4.3), encoded by g.240203.CDS.1491.
- AMP + triphosphate(5-) ⇌ ADP + Diphosphate in the cytosol. adenylate kinase (Inorganic triphosphate) (EC 2.7.4.3), encoded by g.240203.CDS.1491.
- Adenosine + ATP → ADP + AMP + H+ in the cytosol. Adenosine Kinase (EC 2.7.1.20, 2.7.1.74), encoded by g.240203.CDS.198.
- 5-adenylyl sulfate(2-) + ATP → ADP + H+ + Phosphoadenosine phosphosulfate in the cytosol. Adenylyl-Sulfate Kinase (EC 2.7.1.25), encoded by g.240203.CDS.375.
- L-aspartate + GTP + IMP → N6-(1,2-Dicarboxyethyl)-AMP + GDP + 2 H+ + phosphate in the cytosol. Adenylosuccinate Synthase (EC 6.3.4.4), encoded by g.240203.CDS.1160.
- H2O + adenosine 3,5-bismonophosphate(4-) → AMP + phosphate in the cytosol. 3, 5-Bisphosphate Nucleotidase (EC 3.1.3.7, 3.1.3.97), encoded by g.240203.CDS.1793.
- ATP + dGMP ⇌ ADP + dGDP in the cytosol. Deoxyguanylate Kinase (dGMP:ATP) (EC 2.7.4.12, 2.7.4.13, 2.7.4.8), encoded by g.240203.CDS.204 or g.240203.CDS.204.
- ATP + dGDP ⇌ ADP + dGTP in the cytosol. Nucleoside-Diphosphate Kinase (ATP:dGDP) (EC 2.7.4.6), encoded by g.240203.CDS.964.
- Deoxyuridine + phosphate ⇌ 2-Deoxy-D-ribose 1-phosphate + uracil in the cytosol. Deoxyuridine Phosphorylase (EC 2.4.2.1, 2.4.2.2, 2.4.2.3, 2.4.2.4), encoded by g.240203.CDS.1246.
- H2O + IMP + NAD+ → H+ + NADH + Xanthosine 5-phosphate in the cytosol. IMP Dehydrogenase (EC 1.1.1.205), encoded by g.240203.CDS.1580 or g.240203.CDS.1467.
- ATP + L-glutamine + H2O + Xanthosine 5-phosphate → AMP + L-glutamate + GMP + 2 H+ + Diphosphate in the cytosol. GMP Synthase (EC 6.3.5.2), encoded by g.240203.CDS.1420.
- ATP + GMP ⇌ ADP + GDP in the cytosol. Guanylate Kinase (GMP:ATP) (EC 2.7.4.8), encoded by g.240203.CDS.204 or g.240203.CDS.204.
- dATP + GMP ⇌ dADP + GDP in the cytosol. guanylate kinase (GMPdATP) (EC 2.7.4.8), encoded by g.240203.CDS.204.
- ATP + dADP ⇌ ADP + dATP in the cytosol. Nucleoside-Diphosphate Kinase (ATP:dADP) (EC 2.7.4.6), encoded by g.240203.CDS.964.
- ATP + dAMP(2-) ⇌ ADP + dADP in the cytosol. ATP:AMP Phosphotransferase Ec:2.7.4.11, encoded by g.240203.CDS.1491.
- ATP + GDP ⇌ ADP + GTP in the cytosol. Nucleoside-Diphosphate Kinase (ATP:GDP) (EC 2.7.4.6), encoded by g.240203.CDS.964.
- ATP + UDP ⇌ ADP + UTP in the cytosol. Nucleoside-Diphosphate Kinase (ATP:UDP) (EC 2.7.4.6), encoded by g.240203.CDS.964.
- ATP + Ammonium + UTP → ADP + CTP + 2 H+ + phosphate in the cytosol. CTP Synthase (NH3) (EC 6.3.4.2), encoded by (g.240203.CDS.553 or g.240203.CDS.842) or g.240203.CDS.292.
- CTP + H2O + H+ → Ammonium + UTP in the cytosol. dCTP deaminase (EC 3.5.4.13), encoded by g.240203.CDS.510.
- Reduced thioredoxin + UTP → dUTP + H2O + Oxidized thioredoxin in the cytosol. ribonucleoside-triphosphate reductase (UTP) (EC 1.17.4.2), encoded by g.240203.CDS.1553.
- ATP + dUDP ⇌ ADP + dUTP in the cytosol. Nucleoside-Diphosphate Kinase (ATP:dUDP) (EC 2.7.4.6), encoded by g.240203.CDS.964.
- ATP + CDP ⇌ ADP + CTP in the cytosol. Nucleoside-Diphosphate Kinase (ATP:CDP) (EC 2.7.4.6), encoded by g.240203.CDS.964.
- CTP + Reduced thioredoxin → dCTP + H2O + Oxidized thioredoxin in the cytosol. ribonucleoside-triphosphate reductase (CTP) (EC 1.17.4.2), encoded by g.240203.CDS.1553.
- dCTP + H2O + H+ → dUTP + Ammonium in the cytosol. dCTP deaminase (EC 3.5.4.13), encoded by g.240203.CDS.510.
- ATP + dCDP ⇌ ADP + dCTP in the cytosol. Nucleoside-Diphosphate Kinase (ATP:dCDP) (EC 2.7.4.6), encoded by g.240203.CDS.964.
- ATP + IDP(3-) ⇌ ADP + ITP(3-) in the cytosol. Nucleoside-Diphosphate Kinase (ATP:IDP) (EC 2.7.4.6), encoded by g.240203.CDS.964.
- H2O + Guanosine 3,5-bis(diphosphate) → GDP + Diphosphate in the cytosol. guanosine-3,5-bis(diphosphate) 3-diphosphatase (EC 3.1.7.2), encoded by g.240203.CDS.1170.
- Adenosine + phosphate ⇌ Adenine + alpha-D-Ribose 1-phosphate in the cytosol. Purine-Nucleoside Phosphorylase (Adenosine) (EC 2.4.2.1), encoded by g.240203.CDS.1246.
- phosphate + xanthosine ⇌ alpha-D-Ribose 1-phosphate + Xanthine in the cytosol. Purine-Nucleoside Phosphorylase (Xanthosine) (EC 2.4.2.-, 2.4.2.1), encoded by g.240203.CDS.1246 or g.240203.CDS.1872.
- ADP + Reduced thioredoxin → dADP + H2O + Oxidized thioredoxin in the cytosol. Ribonucleoside-Diphosphate Reductase (ADP) (EC 1.17.4.1), encoded by g.240203.CDS.1407 or g.240203.CDS.1242.
- GDP + Reduced thioredoxin → dGDP + H2O + Oxidized thioredoxin in the cytosol. Ribonucleoside-Diphosphate Reductase (GDP) (EC 1.17.4.1), encoded by g.240203.CDS.1407 or g.240203.CDS.1242.
- CDP + Reduced thioredoxin → dCDP + H2O + Oxidized thioredoxin in the cytosol. Ribonucleoside-Diphosphate Reductase (CDP) (EC 1.17.4.1), encoded by g.240203.CDS.1407 or g.240203.CDS.1242.
- Reduced thioredoxin + UDP → dUDP + H2O + Oxidized thioredoxin in the cytosol. Ribonucleoside-Diphosphate Reductase (UDP) (EC 1.17.4.1), encoded by g.240203.CDS.1407 or g.240203.CDS.1242.
- ATP + dUMP ⇌ ADP + dUDP in the cytosol. ATP:dUMP Phosphotransferase (EC 3.2.1.18), encoded by g.240203.CDS.204.
- ATP + Reduced thioredoxin → dATP + H2O + Oxidized thioredoxin in the cytosol. ribonucleoside-triphosphate reductase (ATP) (EC 1.17.4.2), encoded by g.240203.CDS.1553.
- GTP + Reduced thioredoxin → dGTP + H2O + Oxidized thioredoxin in the cytosol. ribonucleoside-triphosphate reductase (GTP) (EC 1.17.4.2), encoded by g.240203.CDS.1553.
- dUMP + 5,10-Methylenetetrahydrofolate → 7,8-Dihydrofolate + dTMP in the cytosol. Thymidylate Synthase (EC 2.1.1.45), no gene assigned.
- ATP + dTMP → ADP + dTDP in the cytosol. DTMP Kinase (EC 2.7.4.12, 2.7.4.13, 2.7.4.9), encoded by g.240203.CDS.377.
- ATP + dTDP ⇌ ADP + dTTP in the cytosol. Nucleoside-Diphosphate Kinase (ATP:dTDP) (EC 2.7.4.6), encoded by g.240203.CDS.964.
- ATP + UMP ⇌ ADP + UDP in the cytosol. UMP Kinase (EC 2.7.4.14, 2.7.4.22, 2.7.4.4), encoded by g.240203.CDS.1491 or g.240203.CDS.204.
- Guanosine + H2O + H+ ⇌ Ammonium + xanthosine in the cytosol. Guanosine Aminohydrolase (EC 3.5.4.15), encoded by g.240203.CDS.17.

Genes: g.240203.CDS.1491, g.240203.CDS.198, g.240203.CDS.375, g.240203.CDS.1160, g.240203.CDS.1793, g.240203.CDS.553, g.240203.CDS.842, g.240203.CDS.292, g.240203.CDS.510, g.240203.CDS.204, g.240203.CDS.377, g.240203.CDS.1246, g.240203.CDS.1420, g.240203.CDS.1580, g.240203.CDS.1467, g.240203.CDS.964, g.240203.CDS.1170, g.240203.CDS.1872, g.240203.CDS.1407, g.240203.CDS.1242, g.240203.CDS.1553, g.240203.CDS.17